Organism: Colletotrichum tanaceti. Proteins placed by automatic annotation (unreviewed entries).

Sub-pathway: XMP from IMP
Step 1 of 1: IMP dehydrogenase (EC 1.1.1.205). Genes: CTA1_10489 (A0A4U6XUZ0)
  IMP + NAD(+) + H2O = XMP + NADH + H(+) [RHEA:11708]

Pathway: XMP biosynthesis via de novo pathway (purine metabolism) in Colletotrichum tanaceti.
